Organism: Actinomadura macrotermitis. Proteins placed by automatic annotation (unreviewed entries).

Sub-pathway: L-kynurenine from L-tryptophan
Step 1 of 2: tryptophan 2,3-dioxygenase (EC 1.13.11.11). Genes: kynA_2 (ACRB68_67290, A0A7K0C598), kynA_3 (ACRB68_75410, A0A7K0C7K5)
  L-tryptophan + O2 = N-formyl-L-kynurenine [RHEA:24536]

Pathway: L-tryptophan degradation via kynurenine pathway (amino-acid degradation) in Actinomadura macrotermitis.
